# Inositol phosphate metabolism - Candida albicans
KEGG pathway cal00562
Organism: Candida albicans (Eukaryotes > Fungi > Ascomycetes > Pichiomycetes)
The steps and any description are KEGG's general ones. This genome's genes are matched to them by orthology.
Class: Metabolism > Carbohydrate metabolism

[Inositol phosphate metabolism, PI=> PIP2 => Ins(1,4,5)P3 => Ins(1,3,4,5)P4 (module M00130, partly present)]
1) 1-Phosphatidyl-D-myo-inositol => 1-Phosphatidyl-1D-myo-inositol 4-phosphate. ATP + 1-Phosphatidyl-D-myo-inositol <=> ADP + 1-Phosphatidyl-1D-myo-inositol 4-phosphate (R03361, EC 2.7.1.67). Catalysed by phosphatidylinositol 4-kinase A: STT4 (CAALFM_CR07090WA); phosphatidylinositol 4-kinase type 2: CaO19.2447 (CAALFM_C105980WA); phosphatidylinositol 4-kinase B: PIKA (CAALFM_C501760CA).
2) 1-Phosphatidyl-1D-myo-inositol 4-phosphate => 1-Phosphatidyl-D-myo-inositol 4,5-bisphosphate. ATP + 1-Phosphatidyl-1D-myo-inositol 4-phosphate <=> ADP + 1-Phosphatidyl-D-myo-inositol 4,5-bisphosphate (R03469, EC 2.7.1.68). Catalysed by 1-phosphatidylinositol-4-phosphate 5-kinase: MSS4 (CAALFM_C301160WA).
3) 1-Phosphatidyl-D-myo-inositol 4,5-bisphosphate => D-myo-Inositol 1,4,5-trisphosphate. 1-Phosphatidyl-D-myo-inositol 4,5-bisphosphate + H2O <=> D-myo-Inositol 1,4,5-trisphosphate + 1,2-Diacyl-sn-glycerol (R03435, EC 3.1.4.11). Catalysed by phosphatidylinositol phospholipase C, delta: PLC1 (CAALFM_C703710CA).
4) D-myo-Inositol 1,4,5-trisphosphate => 1D-myo-Inositol 1,3,4,5-tetrakisphosphate. Reaction R03433. No gene is listed for this step.

[Further reactions]
1D-myo-Inositol 1,3,4,6-tetrakisphosphate => 1D-myo-Inositol 1,3,4,5,6-pentakisphosphate. ATP + 1D-myo-Inositol 1,3,4,6-tetrakisphosphate <=> ADP + 1D-myo-Inositol 1,3,4,5,6-pentakisphosphate (R03478, EC 2.7.1.140). Catalysed by inositol-polyphosphate multikinase: IPK2 (CAALFM_C209730CA).
1D-myo-Inositol 1,3,4,5,6-pentakisphosphate => Phytic acid. Phytic acid + ADP <=> 1D-myo-Inositol 1,3,4,5,6-pentakisphosphate + ATP (R05202, EC 2.7.1.158). Catalysed by inositol-pentakisphosphate 2-kinase: IPK1 (CAALFM_C403330WA).
1-Phosphatidyl-D-myo-inositol => Inositol 1-phosphate. 1-Phosphatidyl-D-myo-inositol + H2O <=> Inositol 1-phosphate + 1,2-Diacyl-sn-glycerol (R03332, EC 3.1.4.11, 4.6.1.13). Catalysed by 1-phosphatidylinositol phosphodiesterase: FGR22 (CAALFM_C202600CA), PLC2 (CAALFM_C203040WA); phosphatidylinositol phospholipase C, delta: PLC1.
3-Oxopropanoate => Acetyl-CoA. 3-Oxopropanoate + CoA + NAD+ <=> Acetyl-CoA + CO2 + NADH + H+ (R00705, EC 1.2.1.18, 1.2.1.27). Catalysed by malonate-semialdehyde dehydrogenase (acetylating) / methylmalonate-semialdehyde dehydrogenase: ALD6 (CAALFM_C405130CA).
3-Oxopropanoate => Acetyl-CoA. 3-Oxopropanoate + CoA + NADP+ <=> Acetyl-CoA + CO2 + NADPH + H+ (R00706, EC 1.2.1.18). Catalysed by malonate-semialdehyde dehydrogenase (acetylating) / methylmalonate-semialdehyde dehydrogenase: ALD6.
Glycerone phosphate => D-Glyceraldehyde 3-phosphate. D-Glyceraldehyde 3-phosphate <=> Glycerone phosphate (R01015, EC 5.3.1.1). Catalysed by triosephosphate isomerase (TIM): TPI1 (CAALFM_C307440WA).
myo-Inositol => D-Glucuronate. myo-Inositol + Oxygen <=> D-Glucuronate + H2O (R01184, EC 1.13.99.1). Catalysed by inositol oxygenase: CaO19.3894 (CAALFM_C504120CA).
myo-Inositol => 1-Phosphatidyl-D-myo-inositol. CDP-diacylglycerol + myo-Inositol <=> CMP + 1-Phosphatidyl-D-myo-inositol (R01802, EC 2.7.8.11). Catalysed by CDP-diacylglycerol--inositol 3-phosphatidyltransferase: CaO19.6860 (CAALFM_C405210WA).
1-Phosphatidyl-D-myo-inositol => 1-Phosphatidyl-1D-myo-inositol 3-phosphate. ATP + 1-Phosphatidyl-D-myo-inositol <=> ADP + 1-Phosphatidyl-1D-myo-inositol 3-phosphate (R03362, EC 2.7.1.137). Catalysed by phosphatidylinositol 3-kinase: VPS34 (CAALFM_C106680WA).
1-Phosphatidyl-1D-myo-inositol 3-phosphate => 1-Phosphatidyl-D-myo-inositol. 1-Phosphatidyl-1D-myo-inositol 3-phosphate + H2O <=> 1-Phosphatidyl-D-myo-inositol + Orthophosphate (R03363, EC 3.1.3.67). Catalysed by phosphatidylinositol-3,4,5-trisphosphate 3-phosphatase and dual-specificity protein phosphatase PTEN: TEP1 (CAALFM_C702650WA).
Phosphatidylinositol-3,4,5-trisphosphate => 1-Phosphatidyl-D-myo-inositol 4,5-bisphosphate. Phosphatidylinositol-3,4,5-trisphosphate + H2O <=> 1-Phosphatidyl-D-myo-inositol 4,5-bisphosphate + Orthophosphate (R04513, EC 3.1.3.67). Catalysed by phosphatidylinositol-3,4,5-trisphosphate 3-phosphatase and dual-specificity protein phosphatase PTEN: TEP1.
1-Phosphatidyl-D-myo-inositol 4,5-bisphosphate => 1-Phosphatidyl-1D-myo-inositol 4-phosphate. 1-Phosphatidyl-D-myo-inositol 4,5-bisphosphate + H2O <=> 1-Phosphatidyl-1D-myo-inositol 4-phosphate + Orthophosphate (R04404, EC 3.1.3.36). Catalysed by synaptojanin: INP51 (CAALFM_C209770CA), CaO19.7052 (CAALFM_C700670CA).
1-Phosphatidyl-1D-myo-inositol 3-phosphate => 1-Phosphatidyl-1D-myo-inositol 3,5-bisphosphate. ATP + 1-Phosphatidyl-1D-myo-inositol 3-phosphate <=> ADP + 1-Phosphatidyl-1D-myo-inositol 3,5-bisphosphate (R05802, EC 2.7.1.150). Catalysed by 1-phosphatidylinositol-3-phosphate 5-kinase: FAB1 (CAALFM_C201990CA).
1-Phosphatidyl-1D-myo-inositol 3,5-bisphosphate => 1-Phosphatidyl-1D-myo-inositol 5-phosphate. 1-Phosphatidyl-1D-myo-inositol 3,5-bisphosphate + H2O <=> 1-Phosphatidyl-1D-myo-inositol 5-phosphate + Orthophosphate (R10928, EC 3.1.3.95). Catalysed by myotubularin-related protein 6/7/8: CaO19.4744 (CAALFM_C108860CA).
Phosphatidylinositol-3,4,5-trisphosphate => 1-Phosphatidyl-1D-myo-inositol 3,4-bisphosphate. Phosphatidylinositol-3,4,5-trisphosphate + H2O <=> 1-Phosphatidyl-1D-myo-inositol 3,4-bisphosphate + Orthophosphate (R09827, EC 3.1.3.36). Catalysed by synaptojanin: INP51, CaO19.7052.
1-Phosphatidyl-1D-myo-inositol 3,5-bisphosphate => 1-Phosphatidyl-1D-myo-inositol 3-phosphate. 1-Phosphatidyl-1D-myo-inositol 3,5-bisphosphate + H2O <=> 1-Phosphatidyl-1D-myo-inositol 3-phosphate + Orthophosphate (R12124, EC 3.1.3.-). Catalysed by phosphatidylinositol 3,5-bisphosphate 5-phosphatase: CaO19.5586 (CAALFM_C603040CA).
1-Phosphatidyl-1D-myo-inositol 4-phosphate => 1-Phosphatidyl-D-myo-inositol. 1-Phosphatidyl-1D-myo-inositol 4-phosphate + H2O <=> 1-Phosphatidyl-D-myo-inositol + Orthophosphate (R11680, EC 3.1.3.-). Catalysed by phosphatidylinositol 4-phosphatase: SAC1 (CAALFM_C109990WA).
D-myo-Inositol 1,4,5-trisphosphate => 1D-myo-Inositol 1,4,5,6-tetrakisphosphate. ATP + D-myo-Inositol 1,4,5-trisphosphate <=> ADP + 1D-myo-Inositol 1,4,5,6-tetrakisphosphate (R05800, EC 2.7.1.151). Catalysed by inositol-polyphosphate multikinase: IPK2.
1D-myo-Inositol 1,4,5,6-tetrakisphosphate => 1D-myo-Inositol 1,3,4,5,6-pentakisphosphate. ATP + 1D-myo-Inositol 1,4,5,6-tetrakisphosphate <=> ADP + 1D-myo-Inositol 1,3,4,5,6-pentakisphosphate (R05801, EC 2.7.1.151). Catalysed by inositol-polyphosphate multikinase: IPK2.
Phytic acid => 1-Diphosinositol pentakisphosphate. ATP + Phytic acid <=> ADP + 1-Diphosinositol pentakisphosphate (R05799, EC 2.7.4.24). Catalysed by inositol-hexakisphosphate/diphosphoinositol-pentakisphosphate 1-kinase: AFL1 (CAALFM_C500180WA).
1-Diphosinositol pentakisphosphate => 1D-myo-Inositol 1,5-bis(diphosphate) 2,3,4,6-tetrakisphosphate. ATP + 1-Diphosinositol pentakisphosphate <=> ADP + 1D-myo-Inositol 1,5-bis(diphosphate) 2,3,4,6-tetrakisphosphate (R10548, EC 2.7.4.21). Catalysed by inositol-hexakisphosphate 5-kinase: KCS1 (CAALFM_CR05260CA).
Phytic acid => 5-PP-InsP5. ATP + Phytic acid <=> ADP + 5-PP-InsP5 (R09087, EC 2.7.4.21). Catalysed by inositol-hexakisphosphate 5-kinase: KCS1.
5-PP-InsP5 => 1D-myo-Inositol 1,5-bis(diphosphate) 2,3,4,6-tetrakisphosphate. ATP + 5-PP-InsP5 <=> ADP + 1D-myo-Inositol 1,5-bis(diphosphate) 2,3,4,6-tetrakisphosphate (R08964, EC 2.7.4.24). Catalysed by inositol-hexakisphosphate/diphosphoinositol-pentakisphosphate 1-kinase: AFL1.
D-Glucose 6-phosphate <=> 1D-myo-Inositol 3-phosphate (R07324, EC 5.5.1.4). Catalysed by myo-inositol-1-phosphate synthase: INO1 (CAALFM_CR10100CA).

[Compounds on the reference map, across all species]
Acetyl-CoA; D-Glucose 6-phosphate; Glycerone phosphate; D-Glyceraldehyde 3-phosphate; myo-Inositol; D-Glucuronate; 3-Oxopropanoate; D-Tagaturonate; 1,2-Diacyl-sn-glycerol; 2,4,6/3,5-Pentahydroxycyclohexanone; Inositol 1-phosphate; 1-Phosphatidyl-D-myo-inositol; Phytic acid; 1D-myo-Inositol 1,4-bisphosphate; 1D-myo-Inositol 1,3,4-trisphosphate; D-myo-Inositol 1,4,5-trisphosphate; 1D-myo-Inositol 1,3,4,5-tetrakisphosphate; 1-Phosphatidyl-1D-myo-inositol 4-phosphate; 1D-myo-Inositol 1,3,4,5,6-pentakisphosphate; myo-Inositol 4-phosphate; D-Bornesitol; L-Bornesitol; 1D-myo-Inositol 3-phosphate; D-myo-Inositol 1,3-bisphosphate; D-myo-Inositol 3,4-bisphosphate; 3D-3,5/4-Trihydroxycyclohexane-1,2-dione; 1D-myo-Inositol 1,3,4,6-tetrakisphosphate; 1D-myo-Inositol 3,4,5,6-tetrakisphosphate; 1-Phosphatidyl-1D-myo-inositol 3-phosphate; D-myo-Inositol 1,2,4,5,6-pentakisphosphate; Inositol 1,2,3,5,6-pentakisphosphate; 1-Phosphatidyl-D-myo-inositol 4,5-bisphosphate; Phosphatidylinositol-3,4,5-trisphosphate; scyllo-Inositol; 2-Deoxy-5-keto-D-gluconic acid; 2-Deoxy-5-keto-D-gluconic acid 6-phosphate; 1-Diphosinositol pentakisphosphate; 5-PP-InsP5; 1-Phosphatidyl-1D-myo-inositol 3,4-bisphosphate; 1D-myo-Inositol 1,4,5,6-tetrakisphosphate; 1-Phosphatidyl-1D-myo-inositol 3,5-bisphosphate; 1-Phosphatidyl-1D-myo-inositol 5-phosphate; 5-Deoxy-D-glucuronate; CDP-1L-myo-inositol; Bis(1L-myo-inositol)-3,1'-phosphate 1-phosphate; 1D-chiro-Inositol; 1-Keto-D-chiro-inositol; 1D-myo-Inositol 1,5-bis(diphosphate) 2,3,4,6-tetrakisphosphate; 3-Dehydro-scyllo-inosose; 5-Dehydro-L-gluconate

[Related pathways]
Glycolysis / Gluconeogenesis; Citrate cycle (TCA cycle); Pentose and glucuronate interconversions; Glycerophospholipid metabolism

[References]
Yoshida K et al. The fifth gene of the iol operon of Bacillus subtilis, iolE, encodes 2-keto-myo-inositol dehydratase. Microbiology 150:571-80 (2004) doi:10.1099/mic.0.26768-0
Yoshida K et al. myo-Inositol catabolism in Bacillus subtilis. J Biol Chem 283:10415-24 (2008) doi:10.1074/jbc.M708043200
